DNA replication in Leucobacter denitrificans

Class: Genetic information processing. Proteins placed by automatic annotation (unreviewed entries).

Member: ribonucleoside-diphosphate reductase (EC 1.17.4.1). Genes: nrdF (H9L06_06795, A0A7G9S2F1), nrdE (H9L06_06800, A0A7G9S7X1)
  a 2'-deoxyribonucleoside 5'-diphosphate + [thioredoxin]-disulfide + H2O = a ribonucleoside 5'-diphosphate + [thioredoxin]-dithiol [RHEA:23252]
